Organism: Malus domestica
Source: MapMan bin assignment (PLAZA 5.0)

Subgroup 1 (2):
MD12G1030800 MD14G1031300

N-acetylglucosamine transferase (2):
MD04G1235300, MD12G1253100

Subgroup 3 (2):
MD05G1256000, MD10G1236200

MapMan bin: Protein modification > glycosylation > O-linked glycosylation > serine/threonine O-linked glycosylation
Identifier: 18.1.2.2
Parent bin: Protein modification > glycosylation > O-linked glycosylation
Child terms with annotated genes: Protein modification > glycosylation > O-linked glycosylation > serine/threonine O-linked glycosylation > O-fucosyltransferase (SPY) (2); Protein modification > glycosylation > O-linked glycosylation > serine/threonine O-linked glycosylation > N-acetylglucosamine transferase (SEC) (2); Protein modification > glycosylation > O-linked glycosylation > serine/threonine O-linked glycosylation > O-fucosyltransferase (OFT1) (2)
